Tyrosine, Tryptophan, and Phenylalanine Metabolism in Nissabacter archeti 2134
Subsystem of EMBL GEMs Nissabacter archeti 2134, a genome-scale metabolic model of Nissabacter archeti 2134. It holds 21 reactions and 28 genes.
The model file names no subsystems; reactions are grouped by the subsystem or pathway that their identifiers have in BiGG, VMH, KEGG or MetaCyc, so a group may be only a fragment of its pathway.

reaction | equation | compartment | EC | gene rule | PMID
DDPA: 3-deoxy-D-arabino-heptulosonate 7-phosphate synthetase | D-Erythrose 4-phosphate + H2O + Phosphoenolpyruvate → 2-Dehydro-3-deoxy-D-arabino-heptonate 7-phosphate + Phosphate | cytosol | 2.5.1.54 | WP_072926186.1 or WP_072930940.1 or WP_072933728.1 | -
DHQS: 3-dehydroquinate synthase | 2-Dehydro-3-deoxy-D-arabino-heptonate 7-phosphate → 3-Dehydroquinate + Phosphate | cytosol | 4.2.3.4 | WP_072927458.1 or WP_079205253.1 | -
DHQTi: 3-dehydroquinate dehydratase, irreversible | 3-Dehydroquinate → 3-Dehydroshikimate + H2O | cytosol | 4.2.1.10 | WP_072925986.1 or WP_072933401.1 | -
SHK3Dr: Shikimate dehydrogenase | 3-Dehydroshikimate + H+ + Nicotinamide adenine dinucleotide phosphate - reduced ⇌ Nicotinamide adenine dinucleotide phosphate + Shikimate | cytosol | 1.1.1.282 | WP_072933417.1 | -
SHKK: Shikimate kinase | ATP + Shikimate → ADP + H+ + Shikimate 5-phosphate | cytosol | 2.7.1.71 | WP_072926607.1 or WP_072927460.1 | -
PSCVT: 3-phosphoshikimate 1-carboxyvinyltransferase | Phosphoenolpyruvate + Shikimate 5-phosphate ⇌ 5-O-(1-Carboxyvinyl)-3-phosphoshikimate + Phosphate | cytosol | 2.5.1.19 | WP_072926849.1 | -
CHORS: Chorismate synthase | 5-O-(1-Carboxyvinyl)-3-phosphoshikimate → Chorismate + Phosphate | cytosol | 4.2.3.5 | WP_072930632.1 | -
ANS: Anthranilate synthase | Chorismate + L-Glutamine → Anthranilate + L-Glutamate + H+ + Pyruvate | cytosol | 4.1.3.27 | WP_072930741.1 and WP_072931025.1 | -
ANPRT: Anthranilate phosphoribosyltransferase | Anthranilate + 5-Phospho-alpha-D-ribose 1-diphosphate → Diphosphate + N-(5-Phospho-D-ribosyl)anthranilate | cytosol | 2.4.2.18 | WP_072926047.1 or WP_072930741.1 | -
PRAIi: Phosphoribosylanthranilate isomerase (irreversible) | N-(5-Phospho-D-ribosyl)anthranilate → 1-(2-Carboxyphenylamino)-1-deoxy-D-ribulose 5-phosphate | cytosol | 5.3.1.24 | WP_072930743.1 | -
IGPS: Indole-3-glycerol-phosphate synthase | 1-(2-Carboxyphenylamino)-1-deoxy-D-ribulose 5-phosphate + H+ → C'-(3-Indolyl)-glycerol 3-phosphate + CO2 + H2O | cytosol | 4.1.1.48 | WP_072930743.1 | -
TRPS1: Tryptophan synthase (indoleglycerol phosphate) | C'-(3-Indolyl)-glycerol 3-phosphate + L-Serine → Glyceraldehyde 3-phosphate + H2O + L-Tryptophan | cytosol | 4.2.1.20 | WP_072930745.1 and WP_072930747.1 | -
TRPS3: Tryptophan synthase (indoleglycerol phosphate) | C'-(3-Indolyl)-glycerol 3-phosphate → Glyceraldehyde 3-phosphate + Indole | cytosol | 4.2.1.20 | WP_072930745.1 and WP_072930747.1 | -
TRPS2: Tryptophan synthase (indole) | Indole + L-Serine → H2O + L-Tryptophan | cytosol | 4.2.1.20 | WP_072930745.1 and WP_072930747.1 | -
PHETA1: Phenylalanine transaminase | 2-Oxoglutarate + L-Phenylalanine ⇌ L-Glutamate + Phenylpyruvate | cytosol | 2.6.1.9 | WP_072926758.1 or WP_072926846.1 or WP_072928576.1 or WP_072930599.1 or WP_072931248.1 or WP_072932276.1 or WP_072932968.1 | -
TYRTA: Tyrosine transaminase | 2-Oxoglutarate + L-Tyrosine ⇌ 3-(4-Hydroxyphenyl)pyruvate + L-Glutamate | cytosol | 2.6.1.1, 2.6.1.5, 2.6.1.57 | WP_072926758.1 or WP_072926846.1 or WP_072928576.1 or WP_072932276.1 or WP_072932968.1 | -
CHORM: Chorismate mutase | Chorismate → Prephenate | cytosol | 5.4.99.5 | WP_072933731.1 or WP_072933733.1 | -
PPND: Prephenate dehydrogenase | Nicotinamide adenine dinucleotide + Prephenate → 3-(4-Hydroxyphenyl)pyruvate + CO2 + Nicotinamide adenine dinucleotide - reduced | cytosol | 1.3.1.12 | WP_072933731.1 | -
PPNDH: Prephenate dehydratase | H+ + Prephenate → CO2 + H2O + Phenylpyruvate | cytosol | 4.2.1.91 | WP_072933733.1 | -
INDPYRD: Indole 3 pyruvate decarboxylase | H+ + Indolepyruvate ⇌ CO2 + Indole 3 acetaldehyde | cytosol | 4.1.1.74 | WP_072933155.1 | -
TYRPpp: Phospho-L-tyrosine phosphatase (periplasmic) | H2O + Phosphotyrosine → Phosphate + L-Tyrosine | periplasm | - | - | -

Genes: WP_072926047.1, WP_072930741.1, WP_072931025.1, WP_072933731.1, WP_072933733.1, WP_072930632.1, WP_072926186.1, WP_072930940.1, WP_072933728.1, WP_072927458.1, WP_079205253.1, WP_072925986.1, WP_072933401.1, WP_072930743.1, WP_072933155.1, WP_072926758.1, WP_072926846.1, WP_072928576.1, WP_072930599.1, WP_072931248.1, WP_072932276.1, WP_072932968.1, WP_072926849.1, WP_072933417.1, WP_072926607.1, WP_072927460.1, WP_072930745.1, WP_072930747.1